Organism: Brassica napus
Source: MapMan bin assignment (PLAZA 5.0)

Genes assigned to this bin (2):
- A01p26720
- C01p34110

MapMan bin: Protein biosynthesis > organelle machinery > plastidial ribosome > large ribosomal subunit proteome > component psRPL9
Identifier: 17.7.2.1.7
Parent bin: Protein biosynthesis > organelle machinery > plastidial ribosome > large ribosomal subunit proteome
